Organism: Methylotenera versatilis 301. Proteins placed by automatic annotation (unreviewed entries).

Sub-pathway: AMP from ADP
Step 1 of 1: adenylate kinase (EC 2.7.4.3). Genes: adk (M301_0591, D7DN36)
  AMP + ATP = 2 ADP [RHEA:12973]

Sub-pathway: AMP from adenine
Step 1 of 1: adenine phosphoribosyltransferase (EC 2.4.2.7). Genes: apt (M301_2539, D7DN98)
  AMP + diphosphate = 5-phospho-alpha-D-ribose 1-diphosphate + adenine [RHEA:16609]

Pathway: AMP biosynthesis via salvage pathway (purine metabolism) in Methylotenera versatilis 301.
